Arginine biosynthesis - Paenibacillus bovis
KEGG pathway pbv00220
Organism: Paenibacillus bovis (Prokaryotes > Bacteria > Bacilli > Paenibacillus)
Derived from the reference map by orthology, which does not show that the pathway is active here.
Class: Metabolism > Amino acid metabolism

Ornithine biosynthesis, glutamate => ornithine (module M00028, complete in this genome)
Step 1: L-Glutamate => N-Acetyl-L-glutamate. Acetyl-CoA + L-Glutamate <=> CoA + N-Acetyl-L-glutamate (R00259, EC 2.3.1.1). Catalysed by amino-acid N-acetyltransferase: AR543_18230; glutamate N-acetyltransferase / amino-acid N-acetyltransferase: AR543_22415; N-acetylglutamate synthase: AR543_00805.
Step 2: N-Acetyl-L-glutamate => N-Acetyl-L-glutamate 5-phosphate. ATP + N-Acetyl-L-glutamate <=> ADP + N-Acetyl-L-glutamate 5-phosphate (R02649, EC 2.7.2.8). Catalysed by acetylglutamate kinase: AR543_22410.
Step 3: N-Acetyl-L-glutamate 5-phosphate => N-Acetyl-L-glutamate 5-semialdehyde. N-Acetyl-L-glutamate 5-semialdehyde + Orthophosphate + NADP+ <=> N-Acetyl-L-glutamate 5-phosphate + NADPH + H+ (R03443, EC 1.2.1.38). Catalysed by N-acetyl-gamma-glutamyl-phosphate reductase: AR543_22420.
Step 4: N-Acetyl-L-glutamate 5-semialdehyde => N-Acetylornithine. N-Acetylornithine + 2-Oxoglutarate <=> N-Acetyl-L-glutamate 5-semialdehyde + L-Glutamate (R02283, EC 2.6.1.11). Catalysed by acetylornithine/N-succinyldiaminopimelate aminotransferase: AR543_22405.
Step 5: N-Acetylornithine <=> L-Ornithine. N-Acetylornithine + L-Glutamate <=> L-Ornithine + N-Acetyl-L-glutamate (R02282, EC 2.3.1.35). Catalysed by glutamate N-acetyltransferase / amino-acid N-acetyltransferase: AR543_22415.

Arginine biosynthesis, ornithine => arginine (module M00844, complete in this genome)
Step 1: Carbamoyl phosphate + L-Ornithine => L-Citrulline. Carbamoyl phosphate + L-Ornithine <=> Orthophosphate + L-Citrulline (R01398, EC 2.1.3.3). Catalysed by ornithine carbamoyltransferase: AR543_22400.
Step 2: L-Citrulline + L-Aspartate => N-(L-Arginino)succinate. ATP + L-Citrulline + L-Aspartate <=> AMP + Diphosphate + N-(L-Arginino)succinate (R01954, EC 6.3.4.5). Catalysed by argininosuccinate synthase: AR543_22395.
Step 3: N-(L-Arginino)succinate => L-Arginine + Fumarate. N-(L-Arginino)succinate <=> Fumarate + L-Arginine (R01086, EC 4.3.2.1). Catalysed by argininosuccinate lyase: AR543_22390.

Ornithine-ammonia cycle (module M00978, partly present)
Step 1: Ammonia => L-Glutamine. ATP + L-Glutamate + Ammonia <=> ADP + Orthophosphate + L-Glutamine (R00253, EC 6.3.1.2). Catalysed by glutamine synthetase: AR543_09425, AR543_15295.
Step 2: L-Glutamine => Carbamoyl phosphate. 2 ATP + L-Glutamine + HCO3- + H2O <=> 2 ADP + Orthophosphate + L-Glutamate + Carbamoyl phosphate (R00575, EC 6.3.5.5). Catalysed by carbamoyl-phosphate synthase large subunit: AR543_17785; carbamoyl-phosphate synthase small subunit: AR543_17790.
Step 3: Carbamoyl phosphate => L-Citrulline. Reaction R01398 (AR543_22400), as in step 1 of module M00844.
Step 4: L-Citrulline => N-(L-Arginino)succinate. Reaction R01954 (AR543_22395), as in step 2 of module M00844.
Step 5: N-(L-Arginino)succinate => L-Arginine. Reaction R01086 (AR543_22390), as in step 3 of module M00844.
Step 6: L-Arginine => CO2 + Ammonia. Reaction R13308. No gene is listed for this step.

Further reactions
  L-Arginine => L-Ornithine + Urea. L-Arginine + H2O <=> L-Ornithine + Urea (R00551, EC 3.5.3.1). Catalysed by arginase: AR543_06540.
  L-Arginine <=> L-Citrulline. 2 L-Arginine + 3 Reduced flavodoxin + 4 Oxygen <=> 2 L-Citrulline + 2 Nitric oxide + 3 Oxidized flavodoxin + 4 H2O (R11711, EC 1.14.14.47). Catalysed by nitric-oxide synthase, bacterial: AR543_00515.
  L-Glutamine => Ammonia. L-Glutamine + H2O <=> L-Glutamate + Ammonia (R00256, EC 3.5.1.2, 6.3.5.5). Catalysed by glutaminase: AR543_00150; carbamoyl-phosphate synthase large subunit: AR543_17785; carbamoyl-phosphate synthase small subunit: AR543_17790; phosphoribosylformylglycinamidine synthase subunit PurQ / glutaminase: AR543_05880.

Modules complete in this genome
  Ornithine biosynthesis, glutamate => ornithine (M00028)
  Arginine biosynthesis, ornithine => arginine (M00844)
